MapMan bin: Protein homeostasis > proteolysis > cysteine-type peptidase activities
Species: Durio zibethinus
Database: MapMan bin assignment (PLAZA 5.0)
Identifier: 19.4.1
Parent bin: Protein homeostasis > proteolysis
Child terms with annotated genes: Protein homeostasis > proteolysis > cysteine-type peptidase activities > C1-class protease (Papain) (37); Protein homeostasis > proteolysis > cysteine-type peptidase activities > C2-class calcium-activated protease (Phytocalpain) (1); Protein homeostasis > proteolysis > cysteine-type peptidase activities > C13-class asparaginyl endopeptidase (Legumain) (4); Protein homeostasis > proteolysis > cysteine-type peptidase activities > C15-class pyrrolidone-carboxylate peptidase (4); Protein homeostasis > proteolysis > cysteine-type peptidase activities > C26-class gamma-glutamyl peptidase (6); Protein homeostasis > proteolysis > cysteine-type peptidase activities > C50-class protease separase (AESP) (1); Protein homeostasis > proteolysis > cysteine-type peptidase activities > C97-class peptidase (PPPDE) (16)

Protein homeostasis > proteolysis > cysteine-type peptidase activities > C1-class protease (Papain) (37):
- Duzib168G1216
- Duzib150G1346
- Duzib052G1207
- Duzib264G0797
- Duzib235G0875
- Duzib213G0753
- Duzib264G0625
- Duzib235G0820
- Duzib041G0260
- Duzib116G0901
- Duzib147G0191
- Duzib132G1026
- Duzib084G0556
- Duzib133G0965
- Duzib248G1589
- Duzib093G1919
- Duzib093G2153
- Duzib248G1607
- Duzib235G1021
- Duzib138G0796
- Duzib093G1377
- Duzib235G0218
- Duzib147G0148
- Duzib052G1054
- Duzib147G0220
- Duzib147G0074
- Duzib147G0306
- Duzib147G0428
- Duzib248G0156
- Duzib192G0717
- Duzib132G0417
- Duzib187G0835
- Duzib205G1773
- Duzib052G0765
- Duzib147G1681
- Duzib192G0650
- Duzib235G1044

Protein homeostasis > proteolysis > cysteine-type peptidase activities > C2-class calcium-activated protease (Phytocalpain) (1):
Duzib168G0200

Protein homeostasis > proteolysis > cysteine-type peptidase activities > C13-class asparaginyl endopeptidase (Legumain) (4):
Duzib205G1249 Duzib168G0287 Duzib235G0007 Duzib187G0621

Protein homeostasis > proteolysis > cysteine-type peptidase activities > C15-class pyrrolidone-carboxylate peptidase (4):
Duzib106G1726, Duzib177G0914, Duzib268G0781, Duzib268G1542

Protein homeostasis > proteolysis > cysteine-type peptidase activities > C26-class gamma-glutamyl peptidase (6):
Duzib150G1288, Duzib248G1682, Duzib168G1456, Duzib248G1179, Duzib132G1225, Duzib052G1006

Protein homeostasis > proteolysis > cysteine-type peptidase activities > C50-class protease separase (AESP) (1):
- Duzib052G0069

Protein homeostasis > proteolysis > cysteine-type peptidase activities > C97-class peptidase (PPPDE) (16):
- Duzib041G0155
- Duzib068G0833
- Duzib068G1295
- Duzib084G1260
- Duzib093G1465
- Duzib116G0585
- Duzib133G0118
- Duzib138G0078
- Duzib150G0608
- Duzib160G0221
- Duzib168G1970
- Duzib168G2213
- Duzib187G0045
- Duzib205G1142
- Duzib235G1485
- Duzib248G0020
